MapMan bin: Vesicle trafficking > exocytic trafficking > Exocyst complex > component SEC10
Species: Micromonas commoda
Database: MapMan bin assignment (PLAZA 5.0)
Identifier: 22.5.1.6
Parent bin: Vesicle trafficking > exocytic trafficking > Exocyst complex

Genes assigned to this bin (1):
- MCO10G270
